IMP biosynthesis via salvage pathway in Methylobacterium symbioticum

Class: Purine metabolism. Proteins placed by automatic annotation (unreviewed entries).

Sub-pathway: IMP from hypoxanthine
Step 1 of 1: hypoxanthine phosphoribosyltransferase (EC 2.4.2.8). Genes: hpt (MET9862_05615, A0A509ELE3)
  IMP + diphosphate = hypoxanthine + 5-phospho-alpha-D-ribose 1-diphosphate [RHEA:17973]
  GMP + diphosphate = guanine + 5-phospho-alpha-D-ribose 1-diphosphate [RHEA:25424]
